GDP-L-fucose biosynthesis via de novo pathway in Promineifilum breve (SeqCode)

Class: Nucleotide-sugar biosynthesis. Proteins placed by automatic annotation (unreviewed entries).

Sub-pathway: GDP-L-fucose from GDP-alpha-D-mannose
Step 2 of 2: GDP-L-fucose synthase (EC 1.1.1.271). Genes: fcl (CFX0092_A0084, A0A160T0L2)
  GDP-beta-L-fucose + NADP(+) = GDP-4-dehydro-alpha-D-rhamnose + NADPH + H(+) [RHEA:18885]
